Pathway: Alanine, aspartate and glutamate metabolism - Ferrimonas balearica
KEGG pathway fbl00250
Organism: Ferrimonas balearica (Prokaryotes > Bacteria > other Gammaproteobacteria > Ferrimonas)
Projected from a reference pathway through KEGG orthologs, so not all of it need apply to this organism.
Class: Metabolism > Amino acid metabolism

Reactions:
  Succinate semialdehyde => Succinate. Succinate semialdehyde + NAD+ + H2O <=> Succinate + NADH + H+ (R00713, EC 1.2.1.16). Catalysed by succinate-semialdehyde dehydrogenase / glutarate-semialdehyde dehydrogenase: Fbal_0431.
  Succinate semialdehyde => Succinate. Succinate semialdehyde + NADP+ + H2O <=> Succinate + NADPH + H+ (R00714, EC 1.2.1.16, 1.2.1.79). Catalysed by succinate-semialdehyde dehydrogenase / glutarate-semialdehyde dehydrogenase: Fbal_0431.
  L-Glutamate <=> Ammonia + 2-Oxoglutarate. L-Glutamate + NAD+ + H2O <=> 2-Oxoglutarate + Ammonia + NADH + H+ (R00243, EC 1.4.1.2). Catalysed by glutamate dehydrogenase: Fbal_1883.
  L-Glutamate <=> Ammonia + 2-Oxoglutarate. L-Glutamate + NADP+ + H2O <=> 2-Oxoglutarate + Ammonia + NADPH + H+ (R00248, EC 1.4.1.13). Catalysed by glutamate synthase (NADPH) large chain: Fbal_0657; glutamate synthase (NADPH) small chain: Fbal_0656.
  L-Glutamine + 2-Oxoglutarate => L-Glutamate. 2 L-Glutamate + NADP+ <=> L-Glutamine + 2-Oxoglutarate + NADPH + H+ (R00114, EC 1.4.1.13). Catalysed by glutamate synthase (NADPH) large chain: Fbal_0657; glutamate synthase (NADPH) small chain: Fbal_0656.
  L-Glutamate => L-Glutamine. ATP + L-Glutamate + Ammonia <=> ADP + Orthophosphate + L-Glutamine (R00253, EC 6.3.1.2). Catalysed by glutamine synthetase: Fbal_0091, Fbal_1136, Fbal_1137.
  L-Glutamine => Ammonia + L-Glutamate. L-Glutamine + H2O <=> L-Glutamate + Ammonia (R00256, EC 3.5.1.2, 6.3.5.5). Catalysed by glutaminase: Fbal_2953; carbamoyl-phosphate synthase large subunit: Fbal_2884; carbamoyl-phosphate synthase small subunit: Fbal_2885.
  L-Glutamine => Carbamoyl phosphate. 2 ATP + L-Glutamine + HCO3- + H2O <=> 2 ADP + Orthophosphate + L-Glutamate + Carbamoyl phosphate (R00575, EC 6.3.5.5). Catalysed by carbamoyl-phosphate synthase large subunit: Fbal_2884; carbamoyl-phosphate synthase small subunit: Fbal_2885.
  L-Glutamine => D-Glucosamine 6-phosphate. L-Glutamine + D-Fructose 6-phosphate <=> L-Glutamate + D-Glucosamine 6-phosphate (R00768, EC 2.6.1.16). Catalysed by glutamine---fructose-6-phosphate transaminase (isomerizing): Fbal_2920, Fbal_3781.
  L-Glutamine => 5-Phosphoribosylamine. 5-Phosphoribosylamine + Diphosphate + L-Glutamate <=> L-Glutamine + 5-Phospho-alpha-D-ribose 1-diphosphate + H2O (R01072, EC 2.4.2.14). Catalysed by amidophosphoribosyltransferase: Fbal_2606.
  (S)-1-Pyrroline-5-carboxylate <=> L-Glutamate. (S)-1-Pyrroline-5-carboxylate + NAD+ + 2 H2O <=> L-Glutamate + NADH + H+ (R00707, EC 1.2.1.88). Catalysed by RHH-type transcriptional regulator, proline utilization regulon repressor / proline dehydrogenase / delta 1-pyrroline-5-carboxylate dehydrogenase: Fbal_0550.
  (S)-1-Pyrroline-5-carboxylate <=> L-Glutamate. (S)-1-Pyrroline-5-carboxylate + NADP+ + 2 H2O <=> L-Glutamate + NADPH + H+ (R00708, EC 1.2.1.88). Catalysed by RHH-type transcriptional regulator, proline utilization regulon repressor / proline dehydrogenase / delta 1-pyrroline-5-carboxylate dehydrogenase: Fbal_0550.
  L-Alanine <=> Pyruvate. L-Alanine + 2-Oxoglutarate <=> Pyruvate + L-Glutamate (R00258, EC 2.6.1.2). Catalysed by alanine-synthesizing transaminase: Fbal_2373.
  Pyruvate => L-Alanine. L-Alanine + NAD+ + H2O <=> Pyruvate + Ammonia + NADH + H+ (R00396, EC 1.4.1.1). Catalysed by alanine dehydrogenase: Fbal_1979.
  L-Alanine => Pyruvate. L-Alanine + Glyoxylate <=> Pyruvate + Glycine (R00369, EC 2.6.1.44). Catalysed by alanine-glyoxylate transaminase / serine-glyoxylate transaminase / serine-pyruvate transaminase: Fbal_3643.
  L-Aspartate <=> Oxaloacetate. L-Aspartate + 2-Oxoglutarate <=> Oxaloacetate + L-Glutamate (R00355, EC 2.6.1.1). Catalysed by aspartate aminotransferase: Fbal_1917.
  L-Aspartate => Oxaloacetate. L-Aspartate + H2O + Oxygen <=> Oxaloacetate + Ammonia + Hydrogen peroxide (R00357, EC 1.4.3.16). Catalysed by L-aspartate oxidase: Fbal_0723.
  L-Aspartate => L-Asparagine. ATP + L-Aspartate + Ammonia <=> AMP + Diphosphate + L-Asparagine (R00483, EC 6.3.1.1). Catalysed by aspartate--ammonia ligase: Fbal_0667.
  L-Asparagine => L-Aspartate. L-Asparagine + H2O <=> L-Aspartate + Ammonia (R00485, EC 3.5.1.1). Catalysed by L-asparaginase: Fbal_1952; L-asparaginase / beta-aspartyl-peptidase: Fbal_1441.
  N-Acetyl-L-aspartate => L-Aspartate. N-Acetyl-L-aspartate + H2O <=> Acetate + L-Aspartate (R00488, EC 3.5.1.15). Catalysed by aspartoacylase: Fbal_2465.
  L-Aspartate => Fumarate. L-Aspartate <=> Fumarate + Ammonia (R00490, EC 4.3.1.1). Catalysed by aspartate ammonia-lyase: Fbal_1473.
  L-Aspartate <=> L-Asparagine. ATP + L-Aspartate + L-Glutamine + H2O <=> AMP + Diphosphate + L-Asparagine + L-Glutamate (R00578, EC 6.3.5.4). Catalysed by asparagine synthase (glutamine-hydrolysing): Fbal_1219, Fbal_1244.
  L-Aspartate => N6-(1,2-Dicarboxyethyl)-AMP. GTP + IMP + L-Aspartate <=> GDP + Orthophosphate + N6-(1,2-Dicarboxyethyl)-AMP (R01135, EC 6.3.4.4). Catalysed by adenylosuccinate synthase: Fbal_0521.
  N6-(1,2-Dicarboxyethyl)-AMP => Fumarate. N6-(1,2-Dicarboxyethyl)-AMP <=> Fumarate + AMP (R01083, EC 4.3.2.2). Catalysed by adenylosuccinate lyase: Fbal_1996.
  L-Aspartate => N-Carbamoyl-L-aspartate. Carbamoyl phosphate + L-Aspartate <=> Orthophosphate + N-Carbamoyl-L-aspartate (R01397, EC 2.1.3.2). Catalysed by aspartate carbamoyltransferase catalytic subunit: Fbal_3108; aspartate carbamoyltransferase regulatory subunit: Fbal_3109.
  L-Aspartate => N-(L-Arginino)succinate. ATP + L-Citrulline + L-Aspartate <=> AMP + Diphosphate + N-(L-Arginino)succinate (R01954, EC 6.3.4.5). Catalysed by argininosuccinate synthase: Fbal_0313.
  N-(L-Arginino)succinate => Fumarate. N-(L-Arginino)succinate <=> Fumarate + L-Arginine (R01086, EC 4.3.2.1). Catalysed by argininosuccinate lyase / amino-acid N-acetyltransferase: N-acetylglutamate synthase (Fbal_0314).

Compounds on the reference map, across all species:
Ammonia; Pyruvate; L-Glutamate; 2-Oxoglutarate; Oxaloacetate; L-Alanine; Succinate; L-Aspartate; L-Glutamine; Fumarate; L-Asparagine; Citrate; Carbamoyl phosphate; Succinate semialdehyde; 4-Aminobutanoate; D-Glucosamine 6-phosphate; D-Aspartate; N-Carbamoyl-L-aspartate; 2-Oxoglutaramate; N-Acetyl-L-aspartate; 2-Oxosuccinamate; 5-Phosphoribosylamine; N-(L-Arginino)succinate; N6-(1,2-Dicarboxyethyl)-AMP; (S)-1-Pyrroline-5-carboxylate; N-Acetylaspartylglutamate; beta-Citryl-L-glutamate; N-Acetylaspartylglutamylglutamate

Related pathways:
  Glycolysis / Gluconeogenesis; Citrate cycle (TCA cycle); Arginine biosynthesis; Purine metabolism; Pyrimidine metabolism; Glycine, serine and threonine metabolism; Monobactam biosynthesis; Lysine biosynthesis; Arginine and proline metabolism; Histidine metabolism; beta-Alanine metabolism; Cyanoamino acid metabolism; D-Amino acid metabolism; Glutathione metabolism; Amino sugar and nucleotide sugar metabolism; Pyruvate metabolism; Glyoxylate and dicarboxylate metabolism; Butanoate metabolism; C5-Branched dibasic acid metabolism; Nicotinate and nicotinamide metabolism; Pantothenate and CoA biosynthesis; Porphyrin metabolism; Nitrogen metabolism
